Path2Models BMID000000142031: Glutathione metabolism
Organism: Mycobacterium canettii (strain CIPT 140010059)
16 reactions and 21 genes.
The model assigns no subsystems; reactions are grouped by the KEGG pathway of their KEGG reaction, so a group may be only a fragment of its pathway. Arrows are two-way because the pipeline did not curate directions.

- CO(2) + D-ribulose 5-phosphate(2-) + NADPH <-> 6-phosphonatooxy-D-gluconate + NADP(+) in the intracellular. 6-phospho-D-gluconate:NADP+ 2-oxidoreductase (decarboxylating) (EC 1.1.1.-, 1.1.1.44), encoded by gnd or gndA or MetaCyc_GJCJ_1143_MONOMER or MetaCyc_GJCJ_1874_MONOMER. KEGG R01528.
- H(+) + 6-O-phosphono-D-glucono-1,5-lactone + NADPH <-> NADP(+) + beta-D-glucose 6-phosphate(2-) in the intracellular. D-glucose-6-phosphate:NADP+ 1-oxidoreductase (EC 1.1.1.49), encoded by MCAN_RS05975 or zwf or MetaCyc_GJCJ_1142_MONOMER or MetaCyc_GJCJ_1476_MONOMER. KEGG R00835, R02736.
- CO(2) + 2-oxoglutarate + NADPH <-> NADP(+) + isocitrate(3-) in the intracellular. Isocitrate:NADP+ oxidoreductase (decarboxylating) (EC 1.1.1.42), encoded by MCAN_RS00375 or MCAN_RS17715. KEGG R00267.
- H(+) + glutathione disulfide(2-) + NADPH <-> NADP(+) + 2 glutathione in the intracellular. glutathione:NADP+ oxidoreductase (EC 1.6.4.2, 1.8.1.7), encoded by mtr. KEGG R00115.
- H2O + glutathione <-> L-cysteinylglycine + L-glutamate in the intracellular. glutathione gamma-glutamylaminopeptidase (EC 2.3.2.2, 3.4.11.4, 3.4.19.13), encoded by ggtA or MCAN_RS12720. KEGG R00494.
- H2O + L-cysteinylglycine <-> glycine + L-cysteine zwitterion in the intracellular. L-cysteinylglycine dipeptidase (EC 3.4.11.1, 3.4.11.2, 3.4.11.23, 3.4.13.-, 3.4.13.18, 3.4.13.3), encoded by pepN or MCAN_RS11705. KEGG R00899.
- H(+) + L-gamma-glutamyl-L-cysteinate(1-) + ADP + phosphate <-> ATP + L-cysteine zwitterion + L-glutamate in the intracellular. L-glutamate:L-cysteine gamma-ligase (ADP-forming) (EC 6.3.2.2), encoded by egtA or MetaCyc_GJCJ_3758_MONOMER. KEGG R00894.
- H2O + R-S-Glutathione <-> H(+) + R-S-Cysteinylglycine + L-glutamate in the intracellular. (5-Glutamyl)-peptide:amino-acid 5-glutamyltransferase (EC 2.3.2.2), encoded by ggtA or MCAN_RS12720. KEGG R03916.
- H2O + R-S-Cysteinylglycine <-> S-alkyl-L-cysteine + glycine in the intracellular. R04951 (EC 3.4.11.1, 3.4.11.2, 3.4.11.23, 3.4.13.-), encoded by pepN or MCAN_RS11705. KEGG R04951.
- H(+) + glutathione + ADP + phosphate <-> glycine + ATP + L-gamma-glutamyl-L-cysteinate(1-) in the intracellular. gamma-L-glutamyl-L-cysteine:glycine ligase (ADP-forming) (EC 6.3.2.3), no gene assigned. KEGG R00497.
- 2 H2O + ATP + 5-oxo-L-prolinate <-> H(+) + ADP + L-glutamate + phosphate in the intracellular. 5-oxo-L-proline amidohydrolase (ATP-hydrolysing) (EC 3.5.2.9), encoded by MCAN_RS01435 or MetaCyc_GJCJ_276_MONOMER. KEGG R00251.
- H(+) + an L-amino acid + glutathione <-> 5-L-glutamyl amino acid + L-cysteinylglycine in the intracellular. glutathione:L-amino-acid 5-glutamyltransferase (EC 2.3.2.2), encoded by ggtA or MCAN_RS12720 or MetaCyc_GJCJ_786_MONOMER. KEGG R01262.
- H(+) + an L-amino acid + 5-oxo-L-prolinate <-> 5-L-glutamyl amino acid in the intracellular. (5-L-Glutamyl)-L-amino-acid 5-glutamyltransferase (cyclizing) (EC 2.3.2.4), no gene assigned. KEGG R03749.
- H(+) + 5'-S-methyl-5'-thioadenosine + spermine(4+) <-> spermidine(3+) + S-adenosylmethioninaminium in the intracellular. S-adenosylmethioninamine:spermidine 3-aminopropyltransferase (EC 2.5.1.16, 2.5.1.22), encoded by MCAN_RS13880. KEGG R02869.
- H(+) + spermidine(3+) + 5'-S-methyl-5'-thioadenosine <-> putrescine + S-adenosylmethioninaminium in the intracellular. S-adenosylmethioninamine:putrescine 3-aminopropyltransferase (EC 2.5.1.16), encoded by MCAN_RS13880. KEGG R01920.
- H(+) + 5'-S-methyl-5'-thioadenosine + aminopropylcadaverine <-> S-adenosylmethioninaminium + cadaverine in the intracellular. S-adenosylmethioninamine:cadaverine 3-aminopropyltransferase (EC 2.5.1.16), encoded by MCAN_RS13880. KEGG R08359.

Genes: gnd, gndA, MetaCyc_GJCJ_1143_MONOMER, MetaCyc_GJCJ_1874_MONOMER, MCAN_RS05975, zwf, MetaCyc_GJCJ_1142_MONOMER, MetaCyc_GJCJ_1476_MONOMER, MCAN_RS13880, pepN, MCAN_RS11705, ggtA, MCAN_RS12720, MCAN_RS00375, MCAN_RS17715, egtA, MetaCyc_GJCJ_3758_MONOMER, MCAN_RS01435, MetaCyc_GJCJ_276_MONOMER, MetaCyc_GJCJ_786_MONOMER, mtr